Lipoprotein biosynthesis (diacylglyceryl transfer) in Streptomyces smaragdinus

Class: Protein modification. Proteins placed by automatic annotation (unreviewed entries).

Member: phosphatidylglycerol--prolipoprotein diacylglyceryl transferase (EC 2.5.1.145). Genes: lgt (SRB5_60270, A0A7K0CQT3)
  L-cysteinyl-[prolipoprotein] + a 1,2-diacyl-sn-glycero-3-phospho-(1'-sn-glycerol) = an S-1,2-diacyl-sn-glyceryl-L-cysteinyl-[prolipoprotein] + sn-glycerol 1-phosphate + H(+) [RHEA:56712]
